MapMan bin: Vesicle trafficking > post-Golgi trafficking > coat protein recruiting > ARF-GTPase activation
Species: Oropetium thomaeum
Database: MapMan bin assignment (PLAZA 5.0)
Identifier: 22.3.2.3
Parent bin: Vesicle trafficking > post-Golgi trafficking > coat protein recruiting
Child terms with annotated genes: Vesicle trafficking > post-Golgi trafficking > coat protein recruiting > ARF-GTPase activation > class I ARF-GAP protein (3); Vesicle trafficking > post-Golgi trafficking > coat protein recruiting > ARF-GTPase activation > class II ARF-GAP protein (4); Vesicle trafficking > post-Golgi trafficking > coat protein recruiting > ARF-GTPase activation > class III ARF-GAP protein (5); Vesicle trafficking > post-Golgi trafficking > coat protein recruiting > ARF-GTPase activation > class IV ARF-GAP protein (2)

Vesicle trafficking > post-Golgi trafficking > coat protein recruiting > ARF-GTPase activation > class I ARF-GAP protein (3):
Ot_Chr1_g02826, Ot_Chr2_gn32947, Ot_Chr9_g14649

Vesicle trafficking > post-Golgi trafficking > coat protein recruiting > ARF-GTPase activation > class II ARF-GAP protein (4):
Ot_Chr1_g20134, Ot_Chr4_g00898, Ot_Chr4_g23572, Ot_Chr7_g16530

Vesicle trafficking > post-Golgi trafficking > coat protein recruiting > ARF-GTPase activation > class III ARF-GAP protein (5):
Ot_Chr1_gn31476 Ot_Chr3_gn34415 Ot_Chr2_g17470 Ot_Chr5_g05244 Ot_Chr1_g18503

Vesicle trafficking > post-Golgi trafficking > coat protein recruiting > ARF-GTPase activation > class IV ARF-GAP protein (2):
Ot_Chr3_gn34340, Ot_Chr4_g01184
